Organism: Martinezella hainanensis. Proteins placed by automatic annotation (unreviewed entries).

Other members. Genes: GA0061100_108209 (A0A1C3VVG9)

Pathway: S-adenosyl-L-methionine biosynthesis (amino-acid biosynthesis) in Martinezella hainanensis.
